Organism: Vaccinium macrocarpon
Source: MapMan bin assignment (PLAZA 5.0)

Transcription (4):
vmacro10896, vmacro18863, vmacro19513, vmacro08789

Post-transcriptional modification (15):
vmacro02034, vmacro03080, vmacro04842, vmacro06127, vmacro09141, vmacro12267, vmacro16466, vmacro19217, vmacro19664, vmacro19791, vmacro20549, vmacro20846, vmacro20973, vmacro21508, vmacro21897

Processing factor (1):
vmacro18719

Processing factor (4):
vmacro14743, vmacro10797, vmacro02774, vmacro01199

Processing factor (1):
vmacro19325

RNA helicase (1):
vmacro08707

ITS1 removal (4):
vmacro19412, vmacro11838, vmacro14445, vmacro11312

ITS2 removal (3):
vmacro12803, vmacro19338, vmacro08098

MapMan bin: Protein biosynthesis > ribosome biogenesis > rRNA biosynthesis
Identifier: 17.1.1
Parent bin: Protein biosynthesis > ribosome biogenesis
Child terms with annotated genes: Protein biosynthesis > ribosome biogenesis > rRNA biosynthesis > rRNA transcription (4); Protein biosynthesis > ribosome biogenesis > rRNA biosynthesis > post-transcriptional rRNA modification (15); Protein biosynthesis > ribosome biogenesis > rRNA biosynthesis > rRNA processing factor (APUM23) (1); Protein biosynthesis > ribosome biogenesis > rRNA biosynthesis > rRNA processing factor (IRP1) (4); Protein biosynthesis > ribosome biogenesis > rRNA biosynthesis > rRNA processing factor (RRP1) (1); Protein biosynthesis > ribosome biogenesis > rRNA biosynthesis > RNA helicase (ROK1) (1); Protein biosynthesis > ribosome biogenesis > rRNA biosynthesis > ITS1 rRNA removal (4); Protein biosynthesis > ribosome biogenesis > rRNA biosynthesis > ITS2 rRNA removal (3)
